Lipid metabolism > fatty acid biosynthesis > plastidial fatty acid synthase (ptFAS) system > termination of fatty acid chains > palmitoyl-ACP thioesterase (FATB)
Trochodendron aralioides, MapMan bin assignment (PLAZA 5.0)

Identifier: 5.1.4.7.2
Parent bin: Lipid metabolism > fatty acid biosynthesis > plastidial fatty acid synthase (ptFAS) system > termination of fatty acid chains

Genes assigned to this bin (5):
TAR636G2412, TAR626G1740, TAR622G1035, TAR624G1035, TAR383G0404
